MapMan bin: Cell wall organisation > hemicellulose > xyloglucan
Species: Zea mays
Database: MapMan bin assignment (PLAZA 5.0)
Identifier: 21.2.1
Parent bin: Cell wall organisation > hemicellulose
Child terms with annotated genes: Cell wall organisation > hemicellulose > xyloglucan > biosynthesis (42); Cell wall organisation > hemicellulose > xyloglucan > modification and degradation (8)

Cell wall organisation > hemicellulose > xyloglucan > biosynthesis (42):
LOC100194120 LOC100194288 LOC100273418 LOC100274441 LOC100281049 LOC100283706 LOC100285084 LOC100304305 LOC100383102 LOC100383179 LOC100383878 LOC103625842 LOC103627780 LOC103630593 LOC103631904 LOC103631905 LOC103631913 LOC103632856 LOC103634552 LOC103636615 LOC103637863 LOC103637885 LOC103637886 LOC103639558 LOC103640748
LOC103640759 LOC103641084 LOC103641948 LOC103644075 LOC103646204 LOC103646383 LOC103648302 LOC103649726 LOC103653844 LOC103654232 LOC103654697 LOC103655107 LOC118471934 LOC732750 Zm00001eb225560 Zm00001eb372810 Zm00001eb373250

Cell wall organisation > hemicellulose > xyloglucan > modification and degradation (8):
LOC100191567, LOC100194192, LOC100277844, LOC100285111, LOC100501905, LOC103638898, LOC103639089, LOC606473
